Multi-process regulation > UPR (Unfolded Protein Response) signalling > IRE1-bZIP60 pathway
Asparagus officinalis, MapMan bin assignment (PLAZA 5.0)

Identifier: 27.11.1
Parent bin: Multi-process regulation > UPR (Unfolded Protein Response) signalling
Child terms with annotated genes: Multi-process regulation > UPR (Unfolded Protein Response) signalling > IRE1-bZIP60 pathway > bifunctional protein kinase and ribonuclease (IRE1) (1); Multi-process regulation > UPR (Unfolded Protein Response) signalling > IRE1-bZIP60 pathway > transcription factor (bZIP60) (6); Multi-process regulation > UPR (Unfolded Protein Response) signalling > IRE1-bZIP60 pathway > regulatory mediator (SVB) (11)

Multi-process regulation > UPR (Unfolded Protein Response) signalling > IRE1-bZIP60 pathway > bifunctional protein kinase and ribonuclease (IRE1) (1):
- evm.TU.AsparagusV1_04.427.V1.1

Multi-process regulation > UPR (Unfolded Protein Response) signalling > IRE1-bZIP60 pathway > transcription factor (bZIP60) (6):
- evm.TU.AsparagusV1_04.3462.V1.1
- evm.TU.AsparagusV1_07.1831.V1.1
- evm.TU.AsparagusV1_10.1220.V1.1
- evm.TU.AsparagusV1_05.3115.V1.1
- evm.TU.AsparagusV1_10.1156.V1.1
- evm.TU.AsparagusV1_05.1705.V1.1

Multi-process regulation > UPR (Unfolded Protein Response) signalling > IRE1-bZIP60 pathway > regulatory mediator (SVB) (11):
evm.TU.AsparagusV1_01.2561.V1.1, evm.TU.AsparagusV1_08.1330.V1.1, evm.TU.AsparagusV1_08.1322.V1.1, evm.TU.AsparagusV1_08.1316.V1.1, evm.TU.AsparagusV1_08.1270.V1.1, evm.TU.AsparagusV1_08.1326.V1.1, evm.TU.AsparagusV1_08.1313.V1.1, evm.TU.AsparagusV1_08.36.V1.1, evm.TU.AsparagusV1_07.1214.V1.1, evm.TU.AsparagusV1_07.1215.V1.1, evm.TU.AsparagusV1_08.1309.V1.1
